Organism: Grus americana. Proteins placed by automatic annotation (unreviewed entries).

Sub-pathway: IMP from hypoxanthine
Step 1 of 1: hypoxanthine phosphoribosyltransferase (EC 2.4.2.8). Genes: Prtfdc1 (GRUAME_R00913, A0A850TMI6)
  IMP + diphosphate = hypoxanthine + 5-phospho-alpha-D-ribose 1-diphosphate [RHEA:17973]
Step 1 of 1: hypoxanthine phosphoribosyltransferase (EC 2.4.2.8). Genes: Hprt1_0 (GRUAME_R05991, A0A850TV48)
  IMP + diphosphate = hypoxanthine + 5-phospho-alpha-D-ribose 1-diphosphate [RHEA:17973]
  GMP + diphosphate = guanine + 5-phospho-alpha-D-ribose 1-diphosphate [RHEA:25424]

Not placed at a step:
Other members. Genes: Ampd3 (GRUAME_R00864, A0A850TJQ5), Ampd1 (GRUAME_R03082, A0A850U5Q5)

Pathway: IMP biosynthesis via salvage pathway (purine metabolism) in Grus americana.
